One subsystem of KBase model GCF_000970085.1, a genome-scale metabolic model of Methanosarcina siciliae T4/M: 3 reactions and 4 genes.
The model file names no subsystems; reactions are grouped by the subsystem or pathway that their identifiers have in BiGG, VMH, KEGG or MetaCyc, so a group may be only a fragment of its pathway.

1. glycerol:NAD+ 2-oxidoreductase, EC 1.1.1.6
   NAD + Glycerol <-> NADH + H+ + Glycerone  (cytosol)
   Genes: MSSIT_RS06330 and MSSIT_RS02705
   KEGG R01034

2. Glycerol:NAD+ oxidoreductase, EC 1.1.1.-, 1.1.1.1, 1.1.1.21
   NAD + Glycerol <-> NADH + H+ + D-Glyceraldehyde  (cytosol)
   Genes: MSSIT_RS01795
   KEGG R01036

3. D-Glyceraldehyde:NAD+ oxidoreductase, EC 1.2.1.3
   H2O + NAD + D-Glyceraldehyde -> NADH + 2 H+ + Glycerate  (cytosol)
   Genes: MSSIT_RS13525
   KEGG R01752

Subsystem: Glycerolipid metabolism